Glycerolipid metabolism - Streptomyces phaeolivaceus
KEGG pathway sphv00561
Organism: Streptomyces phaeolivaceus (Prokaryotes > Bacteria > Actinomycetota > Streptomyces)
The steps and any description are KEGG's general ones. This genome's genes are matched to them by orthology.
Class: Metabolism > Lipid metabolism

Reactions
- 1-Acyl-sn-glycerol 3-phosphate => Phosphatidate. Phosphatidate + CoA <=> 1-Acyl-sn-glycerol 3-phosphate + Acyl-CoA (R02241, EC 2.3.1.51). Catalysed by 1-acyl-sn-glycerol-3-phosphate acyltransferase: F9278_05705, F9278_07345, F9278_08620, F9278_10945.
- 1,2-Diacyl-sn-glycerol => Triacylglycerol. Triacylglycerol + CoA <=> 1,2-Diacyl-sn-glycerol + Acyl-CoA (R02251, EC 2.3.1.20). Catalysed by wax synthase / diacylglycerol O-acyltransferase: F9278_42425.
- sn-Glycerol 3-phosphate => Glycerol. sn-Glycerol 3-phosphate + H2O <=> Glycerol + Orthophosphate (R00841, EC 3.1.3.21). Catalysed by glycerol-1-phosphatase: F9278_08780.
- Glycerol => sn-Glycerol 3-phosphate. ATP + Glycerol <=> ADP + sn-Glycerol 3-phosphate (R00847, EC 2.7.1.30). Catalysed by glycerol kinase: glpK (F9278_06445), glpK (F9278_07940).
- Digalactosyl-diacylglycerol => 1,2-Diacyl-3-beta-D-galactosyl-sn-glycerol. Digalactosyl-diacylglycerol + H2O <=> 1,2-Diacyl-3-beta-D-galactosyl-sn-glycerol + D-Galactose (R04470, EC 3.2.1.22). Catalysed by alpha-galactosidase: F9278_05255, F9278_16940, F9278_40850.
- Glycerone => Glycerone phosphate. Phosphoenolpyruvate + Glycerone <=> Pyruvate + Glycerone phosphate (R01012, EC 2.7.1.121). Catalysed by phosphoenolpyruvate---glycerone phosphotransferase subunit DhaK: dhaK (F9278_02740); phosphoenolpyruvate---glycerone phosphotransferase subunit DhaL: dhaL (F9278_02745); phosphoenolpyruvate---glycerone phosphotransferase subunit DhaM: F9278_02750.
- D-Glyceraldehyde <=> D-Glycerate. D-Glyceraldehyde + NAD+ + H2O <=> D-Glycerate + NADH + H+ (R01752, EC 1.2.1.3). Catalysed by aldehyde dehydrogenase (NAD+): F9278_08280, F9278_12220, F9278_28975, F9278_31750.
- D-Glycerate => 2-Phospho-D-glycerate. D-Glycerate + ATP <=> 2-Phospho-D-glycerate + ADP (R08572, EC 2.7.1.165). Catalysed by glycerate 2-kinase: F9278_11065, F9278_39450.
- Glycerol <=> D-Glyceraldehyde. Glycerol + NADP+ <=> D-Glyceraldehyde + NADPH + H+ (R01041, EC 1.1.1.2). Catalysed by alcohol dehydrogenase (NADP+): F9278_31895.

Compounds on the reference map, across all species
UDP-glucose; Acyl-CoA; sn-Glycerol 3-phosphate; D-Glucose 1-phosphate; Glycerone phosphate; Glycerol; Fatty acid; Acyl-[acyl-carrier protein]; Glycerone; 3-Phospho-D-glycerate; D-Glycerate; Phosphatidate; Triacylglycerol; D-Glyceraldehyde; 2-Phospho-D-glycerate; 1,2-Diacyl-sn-glycerol; 1-Acyl-sn-glycerol 3-phosphate; 3-Hydroxypropanal; 1-Acylglycerol; Acyl phosphate; Propane-1,3-diol; 1,2-Diacyl-3-beta-D-galactosyl-sn-glycerol; 3-D-Glucosyl-1,2-diacylglycerol; 2-Acyl-3-O-(beta-D-galactosyl)-sn-glycerol; 1,2-Diacyl-3-[3-(alpha-D-N-acetylneuraminyl)-beta-D-galactosyl]-sn-glycerol; 3-beta-D-Galactosyl-sn-glycerol; Digalactosyl-diacylglycerol; Acyl1-monogalactosyl-diacylglycerol; Diglucosyldiacylglycerol; Glycerophosphoglycoglycerolipid; Lipoteichoic acid; 1,2-Diacyl-3-alpha-D-glucosyl-sn-glycerol; alpha-Kojibiosyldiacylglycerol; UDP-6-sulfoquinovose; Sulfoquinovosyldiacylglycerol; Glycerophosphoglycoglycerolipid; Lipoteichoic acid; 1,2-Diacyl-3-O-[beta-D-galactosyl-(1->6)-beta-D-galactosyl]-sn-glycerol

Related pathways
- Glycolysis / Gluconeogenesis; Fatty acid degradation; Glycerophospholipid metabolism
